MapMan bin: Cell cycle organisation > mitosis and meiosis > meiotic recombination > DNA strand exchange > RPA presynaptic filament assembly factor complex
Species: Coffea canephora
Database: MapMan bin assignment (PLAZA 5.0)
Identifier: 13.3.5.4.4
Parent bin: Cell cycle organisation > mitosis and meiosis > meiotic recombination > DNA strand exchange
Child terms with annotated genes: Cell cycle organisation > mitosis and meiosis > meiotic recombination > DNA strand exchange > RPA presynaptic filament assembly factor complex > component RPA1 (3); Cell cycle organisation > mitosis and meiosis > meiotic recombination > DNA strand exchange > RPA presynaptic filament assembly factor complex > component RPA2 (2); Cell cycle organisation > mitosis and meiosis > meiotic recombination > DNA strand exchange > RPA presynaptic filament assembly factor complex > component RPA3 (1)

Cell cycle organisation > mitosis and meiosis > meiotic recombination > DNA strand exchange > RPA presynaptic filament assembly factor complex > component RPA1 (3):
- Cc00_g07660
- Cc06_g11960
- Cc08_g05150

Cell cycle organisation > mitosis and meiosis > meiotic recombination > DNA strand exchange > RPA presynaptic filament assembly factor complex > component RPA2 (2):
Cc06_g06720, Cc06_g13200

Cell cycle organisation > mitosis and meiosis > meiotic recombination > DNA strand exchange > RPA presynaptic filament assembly factor complex > component RPA3 (1):
Cc06_g05940
